IMP biosynthesis via de novo pathway in Arthrobacter alpinus

Class: Purine metabolism. Proteins placed by automatic annotation (unreviewed entries).

Sub-pathway: IMP from 5-formamido-1-(5-phospho-D-ribosyl)imidazole-4-carboxamide
Step 1 of 1: IMP cyclohydrolase (EC 3.5.4.10); phosphoribosylaminoimidazolecarboxamide formyltransferase (EC 2.1.2.3). Genes: purH (AOC05_02145, A0A0M4R9Q0)
  IMP + H2O = 5-formamido-1-(5-phospho-D-ribosyl)imidazole-4-carboxamide [RHEA:18445]
  (6R)-10-formyltetrahydrofolate + 5-amino-1-(5-phospho-beta-D-ribosyl)imidazole-4-carboxamide = 5-formamido-1-(5-phospho-D-ribosyl)imidazole-4-carboxamide + (6S)-5,6,7,8-tetrahydrofolate [RHEA:22192]

Sub-pathway: N(1)-(5-phospho-D-ribosyl)glycinamide from 5-phospho-alpha-D-ribose 1-diphosphate
Step 1 of 2: amidophosphoribosyltransferase (EC 2.4.2.14). Genes: purF (AOC05_14215, A0A0M4QP38)
  5-phospho-beta-D-ribosylamine + L-glutamate + diphosphate = 5-phospho-alpha-D-ribose 1-diphosphate + L-glutamine + H2O [RHEA:14905]
Step 2 of 2: phosphoribosylamine--glycine ligase (EC 6.3.4.13). Genes: purD (AOC05_14190, A0A0M4RD71)
  5-phospho-beta-D-ribosylamine + glycine + ATP = N(1)-(5-phospho-beta-D-ribosyl)glycinamide + ADP + phosphate + H(+) [RHEA:17453]

Sub-pathway: N(2)-formyl-N(1)-(5-phospho-D-ribosyl)glycinamide from N(1)-(5-phospho-D-ribosyl)glycinamide (10-formyl THF route)
Step 1 of 1: phosphoribosylglycinamide formyltransferase 1 (EC 2.1.2.2). Genes: purN (AOC05_02110, A0A0M4RMM8)
  N(1)-(5-phospho-beta-D-ribosyl)glycinamide + (6R)-10-formyltetrahydrofolate = N(2)-formyl-N(1)-(5-phospho-beta-D-ribosyl)glycinamide + (6S)-5,6,7,8-tetrahydrofolate + H(+) [RHEA:15053]

Sub-pathway: 5-amino-1-(5-phospho-D-ribosyl)imidazole from N(2)-formyl-N(1)-(5-phospho-D-ribosyl)glycinamide
Step 1 of 2: phosphoribosylformylglycinamidine synthase (EC 6.3.5.3). Genes: purL (AOC05_16930, A0A0M4QYT6), purS (AOC05_16940, A0A0M4RRT0)
  N(2)-formyl-N(1)-(5-phospho-beta-D-ribosyl)glycinamide + L-glutamine + ATP + H2O = 2-formamido-N(1)-(5-O-phospho-beta-D-ribosyl)acetamidine + L-glutamate + ADP + phosphate + H(+) [RHEA:17129]
Step 1 of 2: phosphoribosylformylglycinamidine synthase (EC 6.3.5.3); glutaminase (EC 3.5.1.2). Genes: purQ (AOC05_16935, A0A0M5LXY9)
  N(2)-formyl-N(1)-(5-phospho-beta-D-ribosyl)glycinamide + L-glutamine + ATP + H2O = 2-formamido-N(1)-(5-O-phospho-beta-D-ribosyl)acetamidine + L-glutamate + ADP + phosphate + H(+) [RHEA:17129]
  L-glutamine + H2O = L-glutamate + NH4(+) [RHEA:15889]
Step 2 of 2: phosphoribosylformylglycinamidine cyclo-ligase (EC 6.3.3.1). Genes: purM (AOC05_14220, A0A0M4QY56)
  2-formamido-N(1)-(5-O-phospho-beta-D-ribosyl)acetamidine + ATP = 5-amino-1-(5-phospho-beta-D-ribosyl)imidazole + ADP + phosphate + H(+) [RHEA:23032]

Sub-pathway: 5-amino-1-(5-phospho-D-ribosyl)imidazole-4-carboxylate from 5-amino-1-(5-phospho-D-ribosyl)imidazole (N5-CAIR route)
Step 1 of 2: 5-(carboxyamino)imidazole ribonucleotide synthase (EC 6.3.4.18). Genes: purK (AOC05_02580, A0A0M3UFK3)
  5-amino-1-(5-phospho-beta-D-ribosyl)imidazole + hydrogencarbonate + ATP = 5-carboxyamino-1-(5-phospho-D-ribosyl)imidazole + ADP + phosphate + 2 H(+) [RHEA:19317]
Step 2 of 2: 5-(carboxyamino)imidazole ribonucleotide mutase (EC 5.4.99.18). Genes: purE (AOC05_02575, A0A0M5LWZ7)
  5-carboxyamino-1-(5-phospho-D-ribosyl)imidazole + H(+) = 5-amino-1-(5-phospho-D-ribosyl)imidazole-4-carboxylate [RHEA:13193]

Sub-pathway: 5-amino-1-(5-phospho-D-ribosyl)imidazole-4-carboxamide from 5-amino-1-(5-phospho-D-ribosyl)imidazole-4-carboxylate
Step 1 of 2: phosphoribosylaminoimidazolesuccinocarboxamide synthase (EC 6.3.2.6). Genes: purC (AOC05_14185, A0A0M3UGJ3)
  5-amino-1-(5-phospho-D-ribosyl)imidazole-4-carboxylate + L-aspartate + ATP = (2S)-2-[5-amino-1-(5-phospho-beta-D-ribosyl)imidazole-4-carboxamido]succinate + ADP + phosphate + 2 H(+) [RHEA:22628]

Sub-pathway: formate from 10-formyl-5,6,7,8-tetrahydrofolate
Step 1 of 1: formyltetrahydrofolate deformylase (EC 3.5.1.10). Genes: purU (AOC05_01795, A0A0M3UFP6), purU (AOC05_12285, A0A0M3UGD4), purU (AOC05_02215, A0A0M3UGY1)
  (6R)-10-formyltetrahydrofolate + H2O = (6S)-5,6,7,8-tetrahydrofolate + formate + H(+) [RHEA:19833]
